Pathway: Arginine biosynthesis - Paenibacillus konkukensis
KEGG pathway pkp00220
Organism: Paenibacillus konkukensis (Prokaryotes > Bacteria > Bacilli > Paenibacillus)
Projected from a reference pathway through KEGG orthologs, so not all of it need apply to this organism.
Class: Metabolism > Amino acid metabolism

Ornithine biosynthesis, glutamate => ornithine (module M00028, complete in this genome):
1. L-Glutamate => N-Acetyl-L-glutamate. Acetyl-CoA + L-Glutamate <=> CoA + N-Acetyl-L-glutamate (R00259, EC 2.3.1.1). Catalysed by amino-acid N-acetyltransferase: argA (SK3146_06258); glutamate N-acetyltransferase / amino-acid N-acetyltransferase: argJ (SK3146_03625).
2. N-Acetyl-L-glutamate => N-Acetyl-L-glutamate 5-phosphate. ATP + N-Acetyl-L-glutamate <=> ADP + N-Acetyl-L-glutamate 5-phosphate (R02649, EC 2.7.2.8). Catalysed by acetylglutamate kinase: argB (SK3146_03624).
3. N-Acetyl-L-glutamate 5-phosphate => N-Acetyl-L-glutamate 5-semialdehyde. N-Acetyl-L-glutamate 5-semialdehyde + Orthophosphate + NADP+ <=> N-Acetyl-L-glutamate 5-phosphate + NADPH + H+ (R03443, EC 1.2.1.38). Catalysed by N-acetyl-gamma-glutamyl-phosphate reductase: argC (SK3146_03626).
4. N-Acetyl-L-glutamate 5-semialdehyde => N-Acetylornithine. N-Acetylornithine + 2-Oxoglutarate <=> N-Acetyl-L-glutamate 5-semialdehyde + L-Glutamate (R02283, EC 2.6.1.11). Catalysed by acetylornithine/N-succinyldiaminopimelate aminotransferase: argD (SK3146_03623).
5. N-Acetylornithine => L-Ornithine. N-Acetylornithine + H2O <=> Acetate + L-Ornithine (R00669, EC 3.5.1.16). Catalysed by acetylornithine deacetylase: SK3146_04754. Alternatively: N-Acetylornithine + L-Glutamate <=> L-Ornithine + N-Acetyl-L-glutamate (R02282, EC 2.3.1.35). Catalysed by glutamate N-acetyltransferase / amino-acid N-acetyltransferase: argJ.

Arginine biosynthesis, ornithine => arginine (module M00844, complete in this genome):
1. Carbamoyl phosphate + L-Ornithine => L-Citrulline. Carbamoyl phosphate + L-Ornithine <=> Orthophosphate + L-Citrulline (R01398, EC 2.1.3.3). Catalysed by ornithine carbamoyltransferase: argF_1 (SK3146_03622), argF_2 (SK3146_06776).
2. L-Citrulline + L-Aspartate => N-(L-Arginino)succinate. ATP + L-Citrulline + L-Aspartate <=> AMP + Diphosphate + N-(L-Arginino)succinate (R01954, EC 6.3.4.5). Catalysed by argininosuccinate synthase: argG (SK3146_03621).
3. N-(L-Arginino)succinate => L-Arginine + Fumarate. N-(L-Arginino)succinate <=> Fumarate + L-Arginine (R01086, EC 4.3.2.1). Catalysed by argininosuccinate lyase: argH1 (SK3146_03620).

Ornithine-ammonia cycle (module M00978, partly present):
1. Ammonia => L-Glutamine. ATP + L-Glutamate + Ammonia <=> ADP + Orthophosphate + L-Glutamine (R00253, EC 6.3.1.2). Catalysed by glutamine synthetase: glnA_1 (SK3146_00607), glnA_2 (SK3146_00818), glnA_3 (SK3146_05322).
2. L-Glutamine => Carbamoyl phosphate. 2 ATP + L-Glutamine + HCO3- + H2O <=> 2 ADP + Orthophosphate + L-Glutamate + Carbamoyl phosphate (R00575, EC 6.3.5.5). Catalysed by carbamoyl-phosphate synthase large subunit: carB (SK3146_06382); carbamoyl-phosphate synthase small subunit: carA (SK3146_06381).
3. Carbamoyl phosphate => L-Citrulline. Reaction R01398 (argF_1, argF_2), as in step 1 of module M00844.
4. L-Citrulline => N-(L-Arginino)succinate. Reaction R01954 (argG), as in step 2 of module M00844.
5. N-(L-Arginino)succinate => L-Arginine. Reaction R01086 (argH1), as in step 3 of module M00844.
6. L-Arginine => CO2 + Ammonia. Reaction R13308. No gene is listed for this step.

Further reactions:
  N-Acetyl-L-citrulline => L-Citrulline. N-Acetyl-L-citrulline + H2O <=> Acetate + L-Citrulline (R09107, EC 3.5.1.16). Catalysed by acetylornithine deacetylase: SK3146_04754.
  L-Arginine => L-Ornithine + Urea. L-Arginine + H2O <=> L-Ornithine + Urea (R00551, EC 3.5.3.1). Catalysed by arginase: rocF (SK3146_06760).
  L-Glutamate <=> Ammonia. L-Glutamate + NADP+ + H2O <=> 2-Oxoglutarate + Ammonia + NADPH + H+ (R00248, EC 1.4.1.4). Catalysed by glutamate dehydrogenase (NADP+): gdhA (SK3146_00268).
  L-Arginine <=> L-Citrulline. 2 L-Arginine + 3 Reduced flavodoxin + 4 Oxygen <=> 2 L-Citrulline + 2 Nitric oxide + 3 Oxidized flavodoxin + 4 H2O (R11711, EC 1.14.14.47). Catalysed by nitric-oxide synthase, bacterial: nos (SK3146_01390).
  L-Glutamine => Ammonia. L-Glutamine + H2O <=> L-Glutamate + Ammonia (R00256, EC 3.5.1.2, 6.3.5.5). Catalysed by glutaminase: glsA (SK3146_05357); carbamoyl-phosphate synthase large subunit: carB; carbamoyl-phosphate synthase small subunit: carA; phosphoribosylformylglycinamidine synthase subunit PurQ / glutaminase: purQ (SK3146_04537).
  Urea => Ammonia + HCO3-. Urea + 2 H2O <=> HCO3- + 2 Ammonia (R13420, EC 3.5.1.5). Catalysed by urease subunit alpha: ureC_1 (SK3146_05473), ureC_2 (SK3146_05576); urease subunit beta: ureB_1 (SK3146_05472), ureB_2 (SK3146_05575); urease subunit gamma: ureA_1 (SK3146_05471), ureA_2 (SK3146_05574).

Modules complete in this genome:
  Ornithine biosynthesis, glutamate => ornithine (M00028)
  Arginine biosynthesis, ornithine => arginine (M00844)
